Abscisate biosynthesis in Punica granatum

Class: Plant hormone biosynthesis. Proteins placed by automatic annotation (unreviewed entries).

Member: zeaxanthin epoxidase (EC 1.14.15.21). Genes: LOC116207564 (A0A6P8DT45)
  all-trans-zeaxanthin + 4 reduced [2Fe-2S]-[ferredoxin] + 2 O2 + 4 H(+) = all-trans-violaxanthin + 4 oxidized [2Fe-2S]-[ferredoxin] + 2 H2O [RHEA:32443]
Other members. Genes: CRG98_040191 (A0A2I0I6J7)
